Lipoic acid metabolism in Mus musculus
Subsystem of 10090 (GEMsforTrophicLevels), a genome-scale metabolic model of Mus musculus. It holds 8 reactions and 4 genes.

1. Dihydrolipoyl Dehydrogenase, EC 1.8.1.4
   H+ + lipoic acid + NADH <-> dihydrolipoate + NAD+  (cytosol)
   Genes: Dld

2. HMR_6398, EC 2.7.7.63
   ATP + H+ + lipoic acid -> lipoyl-AMP + PPi  (cytosol)
   Genes: Lipt1
   Evidence: PMID 10103005

3. HMR_6399, EC 2.7.7.63
   apoA1 + lipoyl-AMP -> [protein]-N6-(lipoyl)lysine + AMP + H+  (cytosol)
   Genes: Lipt1

4. HMR_6404, EC 1.8.1.4
   [protein]-N6-(lipoyl)lysine + H+ + NADH <-> [protein]-N6-(dihydrolipoyl)lysine + NAD+  (cytosol)
   Genes: Dld

5. HMR_6400, EC 2.8.1.8, 2.3.1.181
   5 H+ + 7 NADPH + octanoyl-[ACP] + 2 PAPS + 2 SAM -> 2 5-deoxyadenosine + 6 H2O + lipoyl-[ACP] + 2 methionine + 7 NADP+ + 2 PAP  (cytosol)
   Genes: Lias or Lipt2

6. HMR_6401, EC 2.3.1.181
   apoA1 + lipoyl-[ACP] -> [ACP] + [protein]-N6-(lipoyl)lysine  (cytosol)
   Genes: Lipt2

7. HMR_6402, EC 2.3.1.181
   apoA1 + octanoyl-[ACP] -> [ACP] + [protein]-N6-(octanoyl)lysine  (cytosol)
   Genes: Lipt2

8. HMR_6403, EC 2.8.1.8
   [protein]-N6-(octanoyl)lysine + 5 H+ + 7 NADPH + 2 PAPS + 2 SAM -> [protein]-N6-(lipoyl)lysine + 2 5-deoxyadenosine + 6 H2O + 2 methionine + 7 NADP+ + 2 PAP  (cytosol)
   Genes: Lias